Toluene degradation - Flavihumibacter fluvii
KEGG pathway flc00623
Organism: Flavihumibacter fluvii (Prokaryotes > Bacteria > Bacteroidota > Flavihumibacter)
Genes are placed on KEGG's reference pathway by orthology. The organism may not use every step.
Class: Metabolism > Xenobiotics biodegradation and metabolism

Reactions
- 3-Chloro-2-methyldienelactone => 3-Chloro-2-methylmaleylacetate. 3-Chloro-2-methyldienelactone + H2O <=> 3-Chloro-2-methylmaleylacetate (R09220, EC 3.1.1.45). Catalysed by carboxymethylenebutenolidase: KJS93_09530, KJS93_09655.
- 2-Chloro-5-methyl-cis-dienelactone => 2-Chloro-5-methylmaleylacetate. 2-Chloro-5-methyl-cis-dienelactone + H2O <=> 2-Chloro-5-methylmaleylacetate (R09222, EC 3.1.1.45). Catalysed by carboxymethylenebutenolidase: KJS93_09530, KJS93_09655.
